diterpene phytoalexins precursors biosynthesis

Organism: Zea mays CML228
Source: MaizeGDB_E2P2_CML228 E2P2 pathway table (computationally predicted pathway/genome database)

Identifier: PWY-2981
Pathway class: Diterpenoid Biosynthesis; Terpenoid Phytoalexin Biosynthesis
Expected taxonomic range: Poaceae
Expected taxonomic range: Poaceae
References: PMID 15341631, 14675427, 15280039, 16215852, 11149940

Summary (from the reference record of this pathway):
General information: Phytoalexins are low-molecular weight compounds that are synthesized and accumulated in plants after exposure to microorganisms. They have been suggested to serve as plant antibiotics in the defense systems of plants [PMID 11149940]. Biosynthesis of phytoalexins is induced in infected leaves of rice plants. Four structurally distinct types of polycyclic diterpenes, oryzalexins A-F, (-)-phytocassanes A-E, momilactones A and B, and oryzalexin S, have been identified as phytoalexins in the infected rice leaves. The diterpenes ent-cassa-12,15-diene, ent-sandaracopimara-8(14),15-diene, 9β-pimara-7,15-diene and stemar-13-ene are thought to be the precursors to phytocassanes A-E, oryzalexins A-F, momilactones A&B and oryzalexin S, respectively [PMID 14675427]. About this pathway: This branched pathways starts with the cyclization of geranylgeranyl diphosphate into ent-copalyl diphosphate and syn-copalyl diphosphate. The catalytic conversion of these two compounds into the four diterpene hydrocarbons is achieved by diterpene cyclases thought to play key roles in the biosynthesis of rice diterpenoid phytoalexins.

Reaction steps:
1. geranylgeranyl diphosphate => 9α-copalyl diphosphate (EC 5.5.1.14; RXN-8528)
   enzyme: syn-copalyl-diphosphate synthase, encoded by Zm00022ab168520, Zm00022ab168580, Zm00022ab168680, Zm00022ab421640
2. 9α-copalyl diphosphate => stemod-13(17)-ene + diphosphate (EC 4.2.3.34; RXN-9291)
   no enzyme is linked to this step in the database
3. stemod-13(17)-ene + a reduced [NADPH-hemoprotein reductase] + dioxygen => 9β-stemod-13(17)-en-19-ol + an oxidized [NADPH-hemoprotein reductase] + H2O (RXN-15438)
   no enzyme is linked to this step in the database
4. 9β-stemod-13(17)-en-19-ol + a reduced [NADPH-hemoprotein reductase] + dioxygen => 9β-stemod-13(17)-en-19-al + an oxidized [NADPH-hemoprotein reductase] + 2 H2O (RXN-15439)
   no enzyme is linked to this step in the database
5. 9β-stemod-13(17)-en-19-al + a reduced [NADPH-hemoprotein reductase] + dioxygen => 9β-stemod-13(17)-en-19-oate + an oxidized [NADPH-hemoprotein reductase] + H2O (RXN-15440)
   no enzyme is linked to this step in the database
6. stemod-13(17)-ene + 3 reduced [NADPH-hemoprotein reductase] + 3 dioxygen => 9β-stemod-13(17)-en-19-oate + 3 oxidized [NADPH-hemoprotein reductase] + 4 H2O (EC 1.14.14.111; RXN-15437)
   no enzyme is linked to this step in the database
   follows step 2
7. 9α-copalyl diphosphate => stemar-13-ene + diphosphate (EC 4.2.3.33; RXN-4882)
   no enzyme is linked to this step in the database
   follows step 1
8. 9α-copalyl diphosphate => (-)-9β-pimara-7,15-diene + diphosphate (EC 4.2.3.35; RXN-4883)
   no enzyme is linked to this step in the database
   follows step 1
9. geranylgeranyl diphosphate => (-)-ent-copalyl diphosphate (EC 5.5.1.13; 5.5.1.13-RXN)
   enzyme: ent-copalyl diphosphate synthase, encoded by Zm00022ab020940, Zm00022ab048570, Zm00022ab168570, Zm00022ab168600, Zm00022ab168620, Zm00022ab168650, Zm00022ab421640
10. (-)-ent-copalyl diphosphate => ent-sandaracopimaradiene + diphosphate (EC 4.2.3.29; RXN-4884)
   no enzyme is linked to this step in the database
11. (-)-ent-copalyl diphosphate => ent-cassa-12,15-diene + diphosphate (EC 4.2.3.28; RXN-4881)
   no enzyme is linked to this step in the database
   follows step 9
12. (-)-ent-copalyl diphosphate => ent-pimara-8(14),15-diene + diphosphate (EC 4.2.3.30; RXN-7788)
   enzyme: ent-pimara-8(14),15-diene synthase, encoded by Zm00022ab047720, Zm00022ab134880
   follows step 9

Genes (12): Zm00022ab168520, Zm00022ab168580, Zm00022ab168680, Zm00022ab421640, Zm00022ab020940, Zm00022ab048570, Zm00022ab168570, Zm00022ab168600, Zm00022ab168620, Zm00022ab168650, Zm00022ab047720, Zm00022ab134880
